Tryptophan metabolism - Actinotignum timonense
KEGG pathway atim00380
Organism: Actinotignum timonense (Prokaryotes > Bacteria > Actinomycetota > Actinotignum)
Projected from a reference pathway through KEGG orthologs, so not all of it need apply to this organism.
Class: Metabolism > Amino acid metabolism

Reactions
- (Indol-3-yl)acetamide => Indole-3-acetate. (Indol-3-yl)acetamide + H2O <=> Indole-3-acetate + Ammonia (R03096, EC 3.5.1.4). Catalysed by amidase: CYJ17_0003570.
- 2-Oxoadipate => Glutaryl-CoA. 2-Oxoadipate + CoA + NAD+ <=> Glutaryl-CoA + CO2 + NADH + H+ (R01933, EC 1.2.1.-). Catalysed by dihydrolipoyl dehydrogenase: lpdA (CYJ17_0007715).
- Acetoacetyl-CoA => Acetyl-CoA. 2 Acetyl-CoA <=> CoA + Acetoacetyl-CoA (R00238, EC 2.3.1.9). Catalysed by acetyl-CoA C-acetyltransferase: CYJ17_0004815.
